MapMan bin: RNA processing > organelle machinery > pre-mRNA splicing > mitochondrial RNA splicing > group-II intron splicing > splicing factor (mPTH)
Species: Eucalyptus grandis
Database: MapMan bin assignment (PLAZA 5.0)
Identifier: 16.11.4.2.1.9
Parent bin: RNA processing > organelle machinery > pre-mRNA splicing > mitochondrial RNA splicing > group-II intron splicing

Genes assigned to this bin (2):
- Eucgr.C01519
- LOC104436920 (peptidyl-tRNA hydrolase, mitochondrial)
